TRNA-queuosine biosynthesis in Sinanaerobacter chloroacetimidivorans

Class: tRNA modification. Proteins placed by automatic annotation (unreviewed entries).

Member: preQ1 synthase (EC 1.7.1.13). Genes: queF (KCX82_16080, A0A8J7W2X7)
  7-aminomethyl-7-carbaguanine + 2 NADP(+) = 7-cyano-7-carbaguanine + 2 NADPH + 3 H(+) [RHEA:13409]
Member: tRNA-guanosine(34) preQ1 transglycosylase (EC 2.4.2.29). Genes: tgt (KCX82_00700, A0A8J7VZG4)
  7-aminomethyl-7-carbaguanine + guanosine(34) in tRNA = 7-aminomethyl-7-carbaguanosine(34) in tRNA + guanine [RHEA:24104]
Member: S-adenosylmethionine:tRNA ribosyltransferase-isomerase (EC 2.4.99.17). Genes: queA (KCX82_00695, A0A8J7VZA3)
  7-aminomethyl-7-carbaguanosine(34) in tRNA + S-adenosyl-L-methionine = epoxyqueuosine(34) in tRNA + adenine + L-methionine + 2 H(+) [RHEA:32155]
Member: epoxyqueuosine reductase (EC 1.17.99.6). Genes: queH (KCX82_20280, A0A8J7W3J3)
  epoxyqueuosine(34) in tRNA + AH2 = queuosine(34) in tRNA + A + H2O [RHEA:32159]
